L-cysteine biosynthesis in Lutibacter profundi

Class: Amino-acid biosynthesis. Proteins placed by automatic annotation (unreviewed entries).

Sub-pathway: L-cysteine from L-serine
Step 2 of 2: cysteine synthase (EC 2.5.1.47). Genes: cysM (Lupro_10810, A0A0X8G828)
  O-acetyl-L-serine + hydrogen sulfide = L-cysteine + acetate [RHEA:14829]
